7-cyano-7-deazaguanine biosynthesis in Baia soyae

Class: Purine metabolism. Proteins placed by automatic annotation (unreviewed entries).

Member: 6-carboxytetrahydropterin synthase (EC 4.1.2.50). Genes: EDD57_12225 (A0A4R2RQT8), EDD57_10417 (A0A4R2S188)
  7,8-dihydroneopterin 3'-triphosphate + H2O = 6-carboxy-5,6,7,8-tetrahydropterin + triphosphate + acetaldehyde + 2 H(+) [RHEA:27966]
Member: 7-carboxy-7-deazaguanine synthase (EC 4.3.99.3). Genes: queE (EDD57_12223, A0A4R2RTE4), queE (EDD57_10415, A0A4R2SBG4)
  6-carboxy-5,6,7,8-tetrahydropterin + H(+) = 7-carboxy-7-carbaguanine + NH4(+) [RHEA:27974]
Member: 7-cyano-7-deazaguanine synthase (EC 6.3.4.20). Genes: queC (EDD57_12224, A0A4R2RUC8), queC (EDD57_10416, A0A4R2RYX0)
  7-carboxy-7-carbaguanine + NH4(+) + 2 ATP = 7-cyano-7-carbaguanine + 2 AMP + 2 diphosphate + 2 H(+) [RHEA:27982]
